Organism: Vigna radiata
Source: PlantRegMap
Method: promoter scan with the factor's binding motif, no further support

Genes with the motif in their promoter (234):
Vradi0007s00250, Vradi0007s01410, Vradi0007s01420, Vradi0007s01810, Vradi0007s01940, Vradi0023s00720, Vradi0051s00340, Vradi0051s00570, Vradi0086s00660, Vradi0086s00690, Vradi0100s00010, Vradi0100s00670, Vradi0133s00230, Vradi0134s00300, Vradi0137s00270, Vradi0146s00180, Vradi0153s00090, Vradi0160s00130, Vradi0179s00340, Vradi0184s00200, Vradi0184s00290, Vradi0189s00060, Vradi0198s00150, Vradi01g00580, Vradi01g01520,
Vradi01g02390, Vradi01g04960, Vradi01g05580, Vradi01g06330, Vradi01g06470, Vradi01g07360, Vradi01g07840, Vradi01g07890, Vradi01g09670, Vradi01g10030, Vradi01g10330, Vradi01g11430, Vradi01g11710, Vradi01g11740, Vradi01g13360, Vradi01g14500, Vradi0212s00130, Vradi0223s00440, Vradi0227s00060, Vradi0253s00060, Vradi0259s00160, Vradi0273s00160, Vradi0279s00050, Vradi0283s00050, Vradi0283s00140,
Vradi0288s00020, Vradi0298s00010, Vradi02g00560, Vradi02g02400, Vradi02g02450, Vradi02g04430, Vradi02g05420, Vradi02g07040, Vradi02g10570, Vradi02g10890, Vradi02g12020, Vradi02g12150, Vradi02g12390, Vradi02g13660, Vradi0349s00150, Vradi0361s00010, Vradi0367s00020, Vradi0380s00130, Vradi0394s00010, Vradi0394s00090, Vradi03g00600, Vradi03g01040, Vradi03g01350, Vradi03g02300, Vradi03g02970,
Vradi03g04060, Vradi03g04180, Vradi03g05500, Vradi03g05600, Vradi03g06950, Vradi03g07110, Vradi0426s00020, Vradi04g00390, Vradi04g00860, Vradi04g00890, Vradi04g02120, Vradi04g02190, Vradi04g02330, Vradi04g03690, Vradi04g03960, Vradi04g04320, Vradi04g05930, Vradi04g05980, Vradi04g08120, Vradi04g09090, Vradi04g09800, Vradi05g00510, Vradi05g01100, Vradi05g01120, Vradi05g01140,
Vradi05g01390, Vradi05g03950, Vradi05g05630, Vradi05g06110, Vradi05g06240, Vradi05g06860, Vradi05g08030, Vradi05g09820, Vradi05g12760, Vradi05g12770, Vradi05g13020, Vradi05g15300, Vradi05g17560, Vradi05g17890, Vradi05g18730, Vradi05g19210, Vradi05g20910, Vradi05g21000, Vradi05g21390, Vradi06g00550, Vradi06g00710, Vradi06g01090, Vradi06g01410, Vradi06g02830, Vradi06g04020,
Vradi06g04820, Vradi06g05210, Vradi06g05480, Vradi06g05810, Vradi06g05880, Vradi06g08050, Vradi06g08670, Vradi06g12160, Vradi06g12290, Vradi06g14690, Vradi06g15540, Vradi06g15640, Vradi06g16950, Vradi07g00250, Vradi07g00600, Vradi07g01830, Vradi07g01860, Vradi07g02670, Vradi07g03280, Vradi07g03460, Vradi07g05050, Vradi07g06030, Vradi07g06320, Vradi07g06810, Vradi07g06840,
Vradi07g06850, Vradi07g07010, Vradi07g07520, Vradi07g08510, Vradi07g10130, Vradi07g11300, Vradi07g14680, Vradi07g15350, Vradi07g16460, Vradi07g17870, Vradi07g18170, Vradi07g19680, Vradi07g19960, Vradi07g20240, Vradi07g20470, Vradi07g20690, Vradi07g21590, Vradi07g23140, Vradi07g23210, Vradi07g23570, Vradi07g26570, Vradi07g27670, Vradi07g28210, Vradi07g29490, Vradi07g30240,
Vradi0802s00010, Vradi08g00990, Vradi08g01550, Vradi08g01750, Vradi08g02090, Vradi08g03280, Vradi08g03730, Vradi08g04130, Vradi08g04260, Vradi08g04660, Vradi08g05490, Vradi08g06210, Vradi08g06470, Vradi08g07550, Vradi08g07840, Vradi08g08530, Vradi08g09500, Vradi08g09620, Vradi08g14770, Vradi08g15390, Vradi08g17500, Vradi08g17510, Vradi08g19770, Vradi08g20500, Vradi08g20510,
Vradi08g20650, Vradi08g21740, Vradi08g23020, Vradi09g01020, Vradi09g02970, Vradi09g04390, Vradi09g05290, Vradi09g05560, Vradi09g05960, Vradi10g00010, Vradi10g00460, Vradi10g01450, Vradi10g02640, Vradi10g05070, Vradi10g09010, Vradi10g09090, Vradi10g10720, Vradi10g11860, Vradi10g12300, Vradi10g13030, Vradi11g00550, Vradi11g03920, Vradi11g04440, Vradi11g04530, Vradi11g05140,
Vradi11g05910, Vradi11g06340, Vradi11g06830, Vradi11g07730, Vradi11g09560, Vradi11g11740, Vradi11g12800, Vradi11g12860, Vradi11g13040

Regulon: Vradi0221s00140 targets
